Target: Nup210
Organism: Rattus norvegicus (translated from human by orthology)
Evidence: text mining, prediction, high-throughput screens or automatic expansion of pathway diagrams; not curated as such by hand
Identifier: P11654
Protein name: Nuclear pore membrane glycoprotein 210

Text-mined or predicted regulation:
1. A6HC66 regulates transcription of Nup210 [PAZAR, DoRothEA confidence D; PMID 21447827]
2. Esr1 regulates transcription of Nup210 [HTRIdb, PAZAR, DoRothEA confidence D; PMID 18414489]
3. Wt1 induces transcription of Nup210 [ExTRI, RegNetwork, TRED, DoRothEA confidence D; PMID 15613247]
4. Transcription factors without a cited paper, each regulates transcription of Nup210: A0A0G2K331, A0A8I5ZJF5, A0A8I5ZPH2, A0A8I5ZY95, A6HL66, A6JL80, A6K4S7, Adnp, Arid3a, Ascl1, Bach2, Bcl6, Bhlhe40, Ebf1, Erg, Fli1, Irf9, Myc, Mynn, Nfe2, Nr2f1, Nr2f6, Nr4a1, Setdb1, Sox6, Terf1, Thap1, Usf2, Yy1, Zhx2, Znf24 [ReMap, DoRothEA confidence D]; A0A8I5ZMQ8, Hnf4a, Runx1, Spi1, Zfp263 [PAZAR, ReMap, DoRothEA confidence B]; A0A8I6AKC1 [ARACNe-GTEx, ReMap, DoRothEA confidence C]; A6KC47, E2f4, Epas1, Ets1, Foxa1, Mitf, Tal1, Tfap2c [PAZAR, DoRothEA confidence D]; E2f6 [ENCODE-proximal]; Egr1 [JASPAR, PAZAR, DoRothEA confidence C]; Fos [HOCOMOCO, PAZAR, DoRothEA confidence C]; Gata3 [ARACNe-GTEx, PAZAR, DoRothEA confidence D]; Sp1 [RegNetwork, TRED, DoRothEA confidence D]; Tcf3 [ARACNe-GTEx, HOCOMOCO, ReMap, DoRothEA confidence B]; Zfx [HOCOMOCO, ReMap, DoRothEA confidence C]